Urea cycle in Nyctiprogne leucopyga

Class: Nitrogen metabolism. Proteins placed by automatic annotation (unreviewed entries).

Sub-pathway: (N(omega)-L-arginino)succinate from L-aspartate and L-citrulline
Step 1 of 1: argininosuccinate synthase (EC 6.3.4.5). Genes: Ass1 (NYCLEU_R05866, A0A7L4BUW0)
  L-citrulline + L-aspartate + ATP = 2-(N(omega)-L-arginino)succinate + AMP + diphosphate + H(+) [RHEA:10932]
